Pathway: RNA polymerase - Selenomonas timonae
KEGG pathway stim03020
Organism: Selenomonas timonae (Prokaryotes > Bacteria > other Bacillota > Selenomonas)
Derived from the reference map by orthology, which does not show that the pathway is active here.
Only part of this genome's gene assignments is listed here.
Class: Genetic Information Processing > Transcription

## Genes
* rpoB (H1B31_03840): DNA-directed RNA polymerase subunit beta [K03043; EC 2.7.7.6]
* rpoC (H1B31_03845): DNA-directed RNA polymerase subunit beta' [K03046; EC 2.7.7.6]
* rpoE (H1B31_10740): DNA-directed RNA polymerase subunit delta [K03048]
